# Ether lipid metabolism - Luteibacter pinisoli
KEGG pathway lpy00565
Organism: Luteibacter pinisoli (Prokaryotes > Bacteria > other Gammaproteobacteria > Luteibacter)
Derived from the reference map by orthology, which does not show that the pathway is active here.
Class: Metabolism > Lipid metabolism

Reactions
O-1-Alk-1-enyl-2-acyl-sn-glycero-3-phosphoethanolamine => 1-(1-Alkenyl)-sn-glycero-3-phosphoethanolamine. O-1-Alk-1-enyl-2-acyl-sn-glycero-3-phosphoethanolamine + H2O <=> 1-(1-Alkenyl)-sn-glycero-3-phosphoethanolamine + Carboxylate (R07379, EC 3.1.1.4). Catalysed by phospholipase A1/A2: FIV34_14210.
O-1-Alk-1-enyl-2-acyl-sn-glycero-3-phosphoethanolamine => 1-Alkenyl-2-acylglycerol. O-1-Alk-1-enyl-2-acyl-sn-glycero-3-phosphoethanolamine + H2O <=> 1-Alkenyl-2-acylglycerol + Ethanolamine phosphate (R07381, EC 3.1.4.3). Catalysed by phospholipase C: FIV34_05410, FIV34_09425, FIV34_07790.
1-Radyl-2-acyl-sn-glycero-3-phosphocholine => 1-Organyl-2-lyso-sn-glycero-3-phosphocholine. 1-Radyl-2-acyl-sn-glycero-3-phosphocholine + H2O <=> 1-Organyl-2-lyso-sn-glycero-3-phosphocholine + Carboxylate (R07387, EC 3.1.1.4). Catalysed by phospholipase A1/A2: FIV34_14210.
